Selenocysteinyl-tRNA(Sec) biosynthesis in Gordonibacter urolithinfaciens

Class: Aminoacyl-tRNA biosynthesis. Proteins placed by automatic annotation (unreviewed entries).

Sub-pathway: L-seryl-tRNA(Sec) from L-serine and tRNA(Sec)
Step 1 of 1: serine--tRNA ligase (EC 6.1.1.11). Genes: serS (GO738_09200, A0A6N8II59)
  tRNA(Sec) + L-serine + ATP = L-seryl-tRNA(Sec) + AMP + diphosphate + H(+) [RHEA:42580]
  tRNA(Ser) + L-serine + ATP = L-seryl-tRNA(Ser) + AMP + diphosphate + H(+) [RHEA:12292]

Sub-pathway: selenocysteinyl-tRNA(Sec) from L-seryl-tRNA(Sec) (bacterial route)
Step 1 of 1: L-seryl-tRNA(Sec) selenium transferase (EC 2.9.1.1). Genes: selA (GO738_11785, A0A6N8IJH4)
  L-seryl-tRNA(Sec) + selenophosphate + H(+) = L-selenocysteinyl-tRNA(Sec) + phosphate [RHEA:22728]
